A KEGG organism pathway
Organism: Monodelphis domestica (gray short-tailed opossum) (Eukaryotes > Animals > Mammals > Didelphimorphia)
Derived from the reference map by orthology, which does not show that the pathway is active here.

## Interactions and regulation (reference wiring, genes placed by orthology)
  F11R/JAM2/JAM3 binds TJP1.
  ADAM17 activates HBEGF.
  HBEGF activates EGFR.
  IL8 activates CXCR1/CXCR2.
  CXCR1/CXCR2 acts indirectly on ADAM10/100024929 [ADAM10].
  ADAM10/100024929 [ADAM10] activates HBEGF.
  CSK inhibits SRC/LYN.
  PAK1 activates MAP3K14.
  PAK1 acts indirectly on MAP2K4 (phosphorylation).
  MAP3K14 activates the complex of CHUK + IKBKG + IKBKB by phosphorylation.
  MAP2K4 activates MAPK9/MAPK10 by phosphorylation.
  MAPK9/MAPK10 activates JUN.
  JUN induces expression of IL8 and CXCL1.
  CHUK phosphorylates NFKBIA.
  NFKBIA dissociates from NFKB1/RELA.
  NFKB1/RELA induces expression of CCL5, CXCL1 and IL8.
  IKBKB phosphorylates NFKBIA.
  MAPK12 group (MAPK12, MAPK11, MAPK14, MAPK13) induces expression of IL8 and CXCL1.
  NOD1 acts indirectly on NFKB1/RELA.
  ATP6V1H group (ATP6V1H, ATP6V1A, ATP6V0D1, ATP6V0D2, ATP6V1B2, ATP6V1B1, ATP6V1C1, ATP6V1C2, ATP6V1D, ATP6V1E1, ATP6V1F, ATP6V1G1, ATP6V1G2, ATP6V1G3, ATP6V0E2, ATP6V0E1, ATP6V0A1, TCIRG1, ATP6V0A4, ATP6V0A2, ATP6V0C, ATP6V0B, ATP6AP1, 100022215 [ATPeV1C], 100024773 [ATPeV1D], 103094341 [ATPeV1G], 100018100 [ATPeV0C], 100020212 [ATPeV0C]) is linked to H+ (relation type not given).

## Genes
  PLCG1 (100032696): phospholipase [K01116; EC 3.1.4.11]
  ATP6V1H (100030250): ATPase H+ transporting V1 subunit H [K02144]
  ATP6V1A (100011348): ATPase H+ transporting V1 subunit [K02145; EC 7.1.2.2]
  ATP6V0D1 (100015943): ATPase H+ transporting V0 subunit d1 [K02146]
  ATP6V0D2 (100029051): ATPase H+ transporting V0 subunit d2 [K02146]
  ATP6V1B2 (100033071): ATPase H+ transporting V1 subunit B2 [K02147]
  ATP6V1B1 (103106012): ATPase H+ transporting V1 subunit B1 [K02147]
  100022215: V-type proton ATPase subunit [K02148]
  ATP6V1C1 (100023892): ATPase H+ transporting V1 subunit C1 [K02148]
  ATP6V1C2 (100031954): ATPase H+ transporting V1 subunit C2 [K02148]
  ATP6V1D (100023064): ATPase H+ transporting V1 subunit [K02149]
  100024773: V-type proton ATPase subunit D-like [K02149]
  ATP6V1E1 (100017871): ATPase H+ transporting V1 subunit E1 [K02150]
  ATP6V1F (100019379): ATPase H+ transporting V1 subunit F [K02151]
  ATP6V1G1 (100012309): ATPase H+ transporting V1 subunit G1 [K02152]
  ATP6V1G2 (100022981): ATPase H+ transporting V1 subunit G2 [K02152]
  ATP6V1G3 (100026872): ATPase H+ transporting V1 subunit G3 [K02152]
  103094341: V-type proton ATPase subunit G 1-like [K02152]
  ATP6V0E2 (100014094): ATPase H+ transporting V0 subunit e2 [K02153]
  ATP6V0E1 (100031283): ATPase H+ transporting V0 subunit e1 [K02153]
  ATP6V0A1 (100011213): ATPase H+ transporting V0 subunit a1 [K02154]
  TCIRG1 (100013156): T-cell immune regulator 1, ATPase H+ transporting V0 subunit a3 [K02154]
  ATP6V0A4 (100017370): ATPase H+ transporting V0 subunit a4 [K02154]
  ATP6V0A2 (103101820): ATPase H+ transporting V0 subunit a2 [K02154]
  ATP6V0C (100014289): ATPase H+ transporting V0 subunit c [K02155]
  100018100: V-type proton ATPase 16 kDa proteolipid subunit-like [K02155]
  100020212: V-type proton ATPase 16 kDa proteolipid subunit-like [K02155]
  CASP3 (654273): caspase 3 [K02187; EC 3.4.22.56]
  654275: caspase-3-like protein 2 [K02187; EC 3.4.22.56]
  NFKB1 (100014446): nuclear factor kappa [K02580]
  ATP6V0B (100617761): ATPase H+ transporting V0 subunit b [K03661]
  ATP6AP1 (100022428): ATPase H+ transporting accessory protein 1 [K03662]
  CXCR1 (100012266): C-X-C chemokine receptor type 1 [K04175]
  EGFR (100029625): epidermal growth factor receptor [K04361; EC 2.7.10.1]
  RAC1 (100026992): ras-related C3 botulinum toxin substrate 1 (rho family, small GTP binding protein Rac1) [K04392]
  100009767: cell division control protein 42 homolog [K04393]
  CDC42 (100023099): cell division cycle 42 [K04393]
  PAK1 (100018336): p21 (RAC1) activated kinase 1 [K04409; EC 2.7.11.1]
  MAP2K4 (100019828): mitogen-activated protein kinase kinase 4 [K04430; EC 2.7.12.2]
  MAPK9 (100028089): mitogen-activated protein kinase 9 [K04440; EC 2.7.11.24]
  MAPK10 (100618895): mitogen-activated protein kinase 10 [K04440; EC 2.7.11.24]
  MAPK12 (100010279): mitogen-activated protein kinase 12 [K04441; EC 2.7.11.24]
  MAPK11 (100010891): mitogen-activated protein kinase 11 [K04441; EC 2.7.11.24]
  MAPK14 (100026324): mitogen-activated protein kinase 14 [K04441; EC 2.7.11.24]
  MAPK13 (100028821): mitogen-activated protein kinase 13 [K04441; EC 2.7.11.24]
  JUN (100018774): Jun proto-oncogene, AP-1 transcription factor subunit [K04448]
  MAP3K14 (100020668): mitogen-activated protein kinase kinase kinase 14 [K04466; EC 2.7.11.25]
  CHUK (100027952): conserved helix-loop-helix ubiquitous kinase [K04467; EC 2.7.11.10]
  NFKBIA (100011769): NFKB inhibitor alpha [K04734]
  RELA (100030053): RELA proto-oncogene, NF-kB subunit [K04735]
  CXCR2 (100012302): C-X-C chemokine receptor type 2 [K05050]
  MET (100013788): MET proto-oncogene, receptor tyrosine kinase [K05099; EC 2.7.10.1]
  CXCL1 (100023783): growth-regulated alpha protein [K05505]
  TJP1 (100021326): tight junction protein 1 [K05701]
  SRC (100029391): SRC proto-oncogene, non-receptor tyrosine kinase [K05704; EC 2.7.10.2]
  CSK (100017323): c-src tyrosine kinase [K05728; EC 2.7.10.4]
  LYN (100616821): LYN proto-oncogene, Src family tyrosine kinase [K05854; EC 2.7.10.2]
  PLCG2 (100027579): phospholipase [K05859; EC 3.1.4.11]
  ADAM17 (100032069): ADAM metallopeptidase domain 17 [K06059; EC 3.4.24.86]
  F11R (100032719): F11 receptor [K06089]
  100024929: disintegrin and metalloproteinase domain-containing protein 10-like [K06704; EC 3.4.24.81]
  ADAM10 (100027329): ADAM metallopeptidase domain 10 [K06704; EC 3.4.24.81]
  JAM2 (100022671): junctional adhesion molecule 2 [K06735]
  JAM3 (100022444): junctional adhesion molecule 3 [K06785]
  IKBKB (100033031): inhibitor of nuclear factor kappa [K07209; EC 2.7.11.10]
  IKBKG (100022918): inhibitor of nuclear factor kappa [K07210]
  100023824: tyrosine-protein phosphatase non-receptor type 11-like [K07293; EC 3.1.3.48]
  PTPN11 (100028991): protein tyrosine phosphatase, non-receptor type 11 [K07293; EC 3.1.3.48]
  PTPRZ1 (100016361): protein tyrosine phosphatase, receptor type Z1 [K08114; EC 3.1.3.48]
  HBEGF (100026152): heparin binding EGF like growth factor [K08523]
  NOD1 (100032532): nucleotide binding oligomerization domain containing 1 [K08727]
  IL8 (100023722): interleukin-8 [K10030]
  CCL5 (100021011): C-C motif chemokine ligand 5 [K12499]

This pathway is Epithelial cell signaling in Helicobacter pylori infection - Monodelphis domestica (gray short-tailed opossum).
KEGG pathway mdo05120
Class: Human Diseases > Infectious disease: bacterial
